SCN1B: predicted functional interactions
Reactome functional interaction network. Organism: Homo sapiens.

- SCN1B has a predicted functional interaction (classifier score) with SCN1A (0.90), SCN2B (0.97), SCN4B (0.94).